methylgallate degradation in Chrysoparadoxa australica
Subsystem of phaeogem Chrysoparadoxa australica, a genome-scale metabolic model of Chrysoparadoxa australica. It holds 4 reactions and 7 genes.

- 2-pyrone-4,6-dicarboxylate + H2O -> (1E)-4-oxobut-1-ene-1,2,4-tricarboxylate + H+ in the cytosol. 2-oxo-2H-pyran-4,6-dicarboxylate lactonohydrolase, encoded by C_australica_Contig_14861_1_1.
- (1E)-4-oxobut-1-ene-1,2,4-tricarboxylate <-> (1E,3E)-4-hydroxybuta-1,3-diene-1,2,4-tricarboxylate in the cytosol. 4-oxalomesaconate keto---enol-isomerase, no gene assigned.
- 2-hydroxy-4-oxobutane-1,2,4-tricarboxylate <-> pyruvate + oxaloacetate in the cytosol. 4-Hydroxy-4-carboxymethyl-2-oxoglutarate pyruvate-lyase, encoded by (C_australica_Contig_3100_2_1) or (C_australica_Contig_6814_1_1).
- oxaloacetate + H+ -> pyruvate + CO2 in the cytosol. Oxaloacetate carboxy-lyase, encoded by (C_australica_Contig_6042_1_1) or (C_australica_Contig_19273_1_1) or (C_australica_Contig_18382_1_1) or (C_australica_Contig_13614_1_1).